Siroheme biosynthesis in Rubrobacter xylanophilus DSM 9941

Class: Porphyrin-containing compound metabolism. Proteins placed by automatic annotation (unreviewed entries).

Sub-pathway: sirohydrochlorin from precorrin-2
Step 1 of 1: precorrin-2 dehydrogenase (EC 1.3.1.76). Genes: Rxyl_1980 (Q1AUK1)
  precorrin-2 + NAD(+) = sirohydrochlorin + NADH + 2 H(+) [RHEA:15613]
